3-chlorocatechol degradation in Robbsia andropogonis

Class: Aromatic compound metabolism. Proteins placed by automatic annotation (unreviewed entries).

Other members. Genes: WM40_15035 (A0A0F5JZU3)
